# Dca19176 targets

Organism: Dianthus caryophyllus
Source: PlantRegMap
Method: promoter scan with the factor's binding motif, no further support

Genes with the motif in their promoter (559):
Dca10003 Dca10032 Dca10091 Dca10093 Dca10227 Dca10266 Dca10360 Dca10373 Dca10436 Dca10534 Dca10807 Dca10878 Dca11127 Dca11258 Dca11308 Dca11431 Dca11545 Dca11549 Dca11564 Dca11609 Dca11846 Dca12070 Dca12143 Dca12214 Dca12324
Dca1246 Dca12508 Dca12539 Dca12556 Dca12632 Dca12689 Dca12729 Dca12747 Dca12810 Dca12853 Dca12899 Dca12924 Dca12985 Dca12986 Dca13138 Dca13218 Dca13354 Dca13379 Dca13380 Dca13396 Dca13633 Dca13669 Dca13714 Dca13829 Dca13830
Dca13868 Dca13869 Dca14121 Dca14127 Dca14191 Dca14294 Dca14599 Dca14650 Dca14674 Dca14762 Dca14818 Dca14831 Dca1516 Dca15181 Dca15219 Dca15267 Dca15456 Dca15512 Dca15600 Dca15746 Dca15914 Dca15976 Dca16042 Dca16131 Dca16154
Dca16203 Dca16358 Dca16360 Dca1644 Dca16442 Dca16840 Dca16851 Dca16852 Dca16987 Dca17141 Dca17149 Dca17157 Dca17168 Dca17339 Dca17379 Dca17592 Dca17785 Dca17808 Dca17814 Dca17848 Dca17866 Dca17922 Dca17948 Dca18091 Dca18155
Dca18438 Dca18457 Dca1852 Dca18569 Dca18850 Dca18864 Dca18880 Dca18984 Dca18987 Dca19041 Dca19148 Dca1916 Dca19246 Dca19337 Dca19372 Dca19720 Dca19925 Dca19926 Dca2017 Dca21076 Dca21216 Dca21567 Dca21634 Dca21646 Dca21784
Dca21850 Dca21876 Dca22247 Dca22265 Dca22611 Dca22632 Dca22812 Dca22901 Dca22928 Dca22939 Dca22940 Dca23190 Dca233 Dca23490 Dca23679 Dca23697 Dca23882 Dca24041 Dca24083 Dca24182 Dca24191 Dca24257 Dca24378 Dca24624 Dca24824
Dca2497 Dca25015 Dca25025 Dca25096 Dca25190 Dca25227 Dca25279 Dca25280 Dca25471 Dca25478 Dca25531 Dca25656 Dca25727 Dca25821 Dca26040 Dca26051 Dca26206 Dca26271 Dca2630 Dca26361 Dca26465 Dca26489 Dca26560 Dca26656 Dca26702
Dca26863 Dca26932 Dca27153 Dca27167 Dca27553 Dca27999 Dca28281 Dca28477 Dca28625 Dca28744 Dca28789 Dca28843 Dca28906 Dca2903 Dca2906 Dca29237 Dca29277 Dca29467 Dca29536 Dca29545 Dca29565 Dca29685 Dca29738 Dca29878 Dca2996
Dca29997 Dca30009 Dca30078 Dca30257 Dca30326 Dca30670 Dca30690 Dca30697 Dca3075 Dca30781 Dca30802 Dca30856 Dca30876 Dca309 Dca30924 Dca3102 Dca31047 Dca31071 Dca31108 Dca31277 Dca31311 Dca31370 Dca31408 Dca31504 Dca31565
Dca31713 Dca31730 Dca31810 Dca31843 Dca31906 Dca32016 Dca3203 Dca32056 Dca32574 Dca32622 Dca3266 Dca32676 Dca33150 Dca33320 Dca33531 Dca33576 Dca33588 Dca33725 Dca33726 Dca33799 Dca33908 Dca33956 Dca33961 Dca34076 Dca34125
Dca34342 Dca34348 Dca34539 Dca34799 Dca34812 Dca34858 Dca34862 Dca34875 Dca34886 Dca34942 Dca35033 Dca35292 Dca35516 Dca35674 Dca35700 Dca35818 Dca35862 Dca35874 Dca35877 Dca36037 Dca36055 Dca36127 Dca36150 Dca36400 Dca36681
Dca36944 Dca37237 Dca3732 Dca3734 Dca37695 Dca3771 Dca37859 Dca38053 Dca38054 Dca38111 Dca38287 Dca38312 Dca38313 Dca38389 Dca38400 Dca3842 Dca38563 Dca38606 Dca38657 Dca38674 Dca3887 Dca38977 Dca38993 Dca39075 Dca39560
Dca39699 Dca39722 Dca40019 Dca40020 Dca40022 Dca40045 Dca40174 Dca40321 Dca40391 Dca40493 Dca40731 Dca41081 Dca41128 Dca41517 Dca41641 Dca41649 Dca41884 Dca41971 Dca42049 Dca42056 Dca42185 Dca42371 Dca42375 Dca42495 Dca42663
Dca4272 Dca42727 Dca42765 Dca42785 Dca42822 Dca42888 Dca4297 Dca43027 Dca43070 Dca43098 Dca43143 Dca43193 Dca43221 Dca4327 Dca43310 Dca43362 Dca43403 Dca43406 Dca43463 Dca43524 Dca43628 Dca43714 Dca44113 Dca44606 Dca44712
Dca4472 Dca4473 Dca44750 Dca44766 Dca44958 Dca44960 Dca4502 Dca45029 Dca45030 Dca45046 Dca45095 Dca45096 Dca45306 Dca45327 Dca45328 Dca45401 Dca45709 Dca4580 Dca45936 Dca45937 Dca45974 Dca46240 Dca46323 Dca46534 Dca46681
Dca46682 Dca4669 Dca46763 Dca46832 Dca46862 Dca46970 Dca47191 Dca4721 Dca47261 Dca47404 Dca47526 Dca47664 Dca47961 Dca47966 Dca47980 Dca48145 Dca48255 Dca48430 Dca4855 Dca48937 Dca48949 Dca4901 Dca49125 Dca49213 Dca49309
Dca4937 Dca4938 Dca49476 Dca49557 Dca49597 Dca49609 Dca4967 Dca49737 Dca49861 Dca49946 Dca5009 Dca50142 Dca50148 Dca503 Dca50794 Dca50829 Dca50840 Dca50847 Dca51184 Dca5120 Dca51231 Dca51391 Dca51416 Dca51474 Dca51527
Dca51604 Dca51830 Dca51980 Dca52086 Dca52295 Dca52417 Dca52615 Dca52879 Dca5300 Dca53045 Dca53111 Dca53271 Dca53284 Dca533 Dca53325 Dca53353 Dca53376 Dca53389 Dca53692 Dca53695 Dca54016 Dca54021 Dca54079 Dca54270 Dca5437
Dca545 Dca54500 Dca5455 Dca54780 Dca54866 Dca54887 Dca5499 Dca54995 Dca55053 Dca5524 Dca5527 Dca55387 Dca55388 Dca55745 Dca55774 Dca55989 Dca56111 Dca56200 Dca56909 Dca56983 Dca57107 Dca57222 Dca57357 Dca57686 Dca57740
Dca57938 Dca58001 Dca58259 Dca58346 Dca58435 Dca5846 Dca58740 Dca58882 Dca59157 Dca59173 Dca59450 Dca59464 Dca5950 Dca59597 Dca59685 Dca59903 Dca60004 Dca60027 Dca60066 Dca60279 Dca60335 Dca60368 Dca60396 Dca60555 Dca60790
Dca6081 Dca6082 Dca60829 Dca6088 Dca60951 Dca61042 Dca61119 Dca61170 Dca61305 Dca61553 Dca61595 Dca61990 Dca62082 Dca62083 Dca62124 Dca6215 Dca6226 Dca62363 Dca62409 Dca62452 Dca62609 Dca62615 Dca6385 Dca6411 Dca6637
Dca6768 Dca6848 Dca6860 Dca693 Dca694 Dca7004 Dca713 Dca7160 Dca7205 Dca7560 Dca764 Dca7650 Dca7713 Dca7786 Dca7902 Dca8094 Dca8138 Dca8164 Dca8284 Dca8448 Dca8728 Dca9039 Dca9186 Dca9219 Dca9338
Dca9556 Dca9577 Dca9603 Dca9625 Dca9712 Dca9803 Dca9804 Dca9980 Dca9987
